Phosphatidylethanolamine biosynthesis in Shewanella mangrovi

Class: Phospholipid metabolism. Proteins placed by automatic annotation (unreviewed entries).

Sub-pathway: phosphatidylethanolamine from CDP-diacylglycerol
Step 2 of 2: phosphatidylserine decarboxylase (EC 4.1.1.65). Genes: psd (HR45_18585, A0A094J7W4)
  a 1,2-diacyl-sn-glycero-3-phospho-L-serine + H(+) = a 1,2-diacyl-sn-glycero-3-phosphoethanolamine + CO2 [RHEA:20828]
